A KEGG organism pathway
Organism: Celeribacter ethanolicus (Prokaryotes > Bacteria > Alphaproteobacteria > Celeribacter)
Projected from a reference pathway through KEGG orthologs, so not all of it need apply to this organism.

Reaction sequence 1 (genes listed for only part of it)
1. L-Glutamate => 4-Aminobutanoate. Reaction R00261. No gene is listed for this step.
2. 4-Aminobutanoate <=> Succinate semialdehyde. 4-Aminobutanoate + 2-Oxoglutarate <=> Succinate semialdehyde + L-Glutamate (R01648, EC 2.6.1.19). Catalysed by 4-aminobutyrate aminotransferase: gabT (CEW89_03555).
3. Succinate semialdehyde => Succinate. Succinate semialdehyde + NAD+ + H2O <=> Succinate + NADH + H+ (R00713, EC 1.2.1.16). Catalysed by succinate-semialdehyde dehydrogenase / glutarate-semialdehyde dehydrogenase: gabD (CEW89_03550), gabD (CEW89_05915). Alternatively: Succinate semialdehyde + NADP+ + H2O <=> Succinate + NADPH + H+ (R00714, EC 1.2.1.16, 1.2.1.79). Catalysed by succinate-semialdehyde dehydrogenase / glutarate-semialdehyde dehydrogenase: gabD.

Further reactions
- L-Glutamate <=> Ammonia + 2-Oxoglutarate. L-Glutamate + NAD+ + H2O <=> 2-Oxoglutarate + Ammonia + NADH + H+ (R00243, EC 1.4.1.3). Catalysed by glutamate dehydrogenase (NAD(P)+): CEW89_03545.
- L-Glutamate <=> Ammonia + 2-Oxoglutarate. L-Glutamate + NADP+ + H2O <=> 2-Oxoglutarate + Ammonia + NADPH + H+ (R00248, EC 1.4.1.13, 1.4.1.3). Catalysed by glutamate dehydrogenase (NAD(P)+): CEW89_03545; glutamate synthase (NADPH) large chain: CEW89_12515; glutamate synthase (NADPH) small chain: CEW89_00815, CEW89_12520.
- L-Glutamine + 2-Oxoglutarate => L-Glutamate. 2 L-Glutamate + NADP+ <=> L-Glutamine + 2-Oxoglutarate + NADPH + H+ (R00114, EC 1.4.1.13). Catalysed by glutamate synthase (NADPH) large chain: CEW89_12515; glutamate synthase (NADPH) small chain: CEW89_00815, CEW89_12520.
- L-Glutamate => L-Glutamine. ATP + L-Glutamate + Ammonia <=> ADP + Orthophosphate + L-Glutamine (R00253, EC 6.3.1.2). Catalysed by glutamine synthetase: CEW89_04105, glnA (CEW89_06600), CEW89_08025, CEW89_08035, glnT (CEW89_17265).
- L-Glutamine => Ammonia + L-Glutamate. L-Glutamine + H2O <=> L-Glutamate + Ammonia (R00256, EC 3.5.1.2, 6.3.5.5). Catalysed by carbamoyl-phosphate synthase large subunit: CEW89_18145; carbamoyl-phosphate synthase small subunit: CEW89_00290; phosphoribosylformylglycinamidine synthase subunit PurQ / glutaminase: CEW89_06100.
- L-Glutamine => Carbamoyl phosphate. 2 ATP + L-Glutamine + HCO3- + H2O <=> 2 ADP + Orthophosphate + L-Glutamate + Carbamoyl phosphate (R00575, EC 6.3.5.5). Catalysed by carbamoyl-phosphate synthase large subunit: CEW89_18145; carbamoyl-phosphate synthase small subunit: CEW89_00290.
- L-Glutamine => D-Glucosamine 6-phosphate. L-Glutamine + D-Fructose 6-phosphate <=> L-Glutamate + D-Glucosamine 6-phosphate (R00768, EC 2.6.1.16). Catalysed by glutamine---fructose-6-phosphate transaminase (isomerizing): glmS (CEW89_07570).
- L-Glutamine => 5-Phosphoribosylamine. 5-Phosphoribosylamine + Diphosphate + L-Glutamate <=> L-Glutamine + 5-Phospho-alpha-D-ribose 1-diphosphate + H2O (R01072, EC 2.4.2.14). Catalysed by amidophosphoribosyltransferase: CEW89_07325.
- (S)-1-Pyrroline-5-carboxylate <=> L-Glutamate. (S)-1-Pyrroline-5-carboxylate + NAD+ + 2 H2O <=> L-Glutamate + NADH + H+ (R00707, EC 1.2.1.88). Catalysed by RHH-type transcriptional regulator, proline utilization regulon repressor / proline dehydrogenase / delta 1-pyrroline-5-carboxylate dehydrogenase: CEW89_05450.
- (S)-1-Pyrroline-5-carboxylate <=> L-Glutamate. (S)-1-Pyrroline-5-carboxylate + NADP+ + 2 H2O <=> L-Glutamate + NADPH + H+ (R00708, EC 1.2.1.88). Catalysed by RHH-type transcriptional regulator, proline utilization regulon repressor / proline dehydrogenase / delta 1-pyrroline-5-carboxylate dehydrogenase: CEW89_05450.
- L-Alanine => Pyruvate. L-Alanine + Glyoxylate <=> Pyruvate + Glycine (R00369, EC 2.6.1.44). Catalysed by alanine-glyoxylate transaminase / serine-glyoxylate transaminase / serine-pyruvate transaminase: CEW89_08275.
- L-Aspartate <=> Oxaloacetate. L-Aspartate + 2-Oxoglutarate <=> Oxaloacetate + L-Glutamate (R00355, EC 2.6.1.1). Catalysed by aspartate aminotransferase: CEW89_08155; aspartate aminotransferase: CEW89_14540.
- L-Aspartate => Oxaloacetate. L-Aspartate + H2O + Oxygen <=> Oxaloacetate + Ammonia + Hydrogen peroxide (R00357, EC 1.4.3.16). Catalysed by L-aspartate oxidase: CEW89_04315.
- L-Asparagine => L-Aspartate. L-Asparagine + H2O <=> L-Aspartate + Ammonia (R00485, EC 3.5.1.1). Catalysed by L-asparaginase: CEW89_05560.
- L-Aspartate => N6-(1,2-Dicarboxyethyl)-AMP. GTP + IMP + L-Aspartate <=> GDP + Orthophosphate + N6-(1,2-Dicarboxyethyl)-AMP (R01135, EC 6.3.4.4). Catalysed by adenylosuccinate synthase: CEW89_07945.
- N6-(1,2-Dicarboxyethyl)-AMP => Fumarate. N6-(1,2-Dicarboxyethyl)-AMP <=> Fumarate + AMP (R01083, EC 4.3.2.2). Catalysed by adenylosuccinate lyase: CEW89_06620.
- L-Aspartate => N-Carbamoyl-L-aspartate. Carbamoyl phosphate + L-Aspartate <=> Orthophosphate + N-Carbamoyl-L-aspartate (R01397, EC 2.1.3.2). Catalysed by aspartate carbamoyltransferase catalytic subunit: CEW89_11120.
- L-Aspartate => N-(L-Arginino)succinate. ATP + L-Citrulline + L-Aspartate <=> AMP + Diphosphate + N-(L-Arginino)succinate (R01954, EC 6.3.4.5). Catalysed by argininosuccinate synthase: CEW89_12840.
- N-(L-Arginino)succinate => Fumarate. N-(L-Arginino)succinate <=> Fumarate + L-Arginine (R01086, EC 4.3.2.1). Catalysed by argininosuccinate lyase: argH (CEW89_10970).

Compounds on the reference map, across all species
Ammonia; Pyruvate; L-Glutamate; 2-Oxoglutarate; Oxaloacetate; L-Alanine; Succinate; L-Aspartate; L-Glutamine; Fumarate; L-Asparagine; Citrate; Carbamoyl phosphate; Succinate semialdehyde; 4-Aminobutanoate; D-Glucosamine 6-phosphate; D-Aspartate; N-Carbamoyl-L-aspartate; 2-Oxoglutaramate; N-Acetyl-L-aspartate; 2-Oxosuccinamate; 5-Phosphoribosylamine; N-(L-Arginino)succinate; N6-(1,2-Dicarboxyethyl)-AMP; (S)-1-Pyrroline-5-carboxylate; N-Acetylaspartylglutamate; beta-Citryl-L-glutamate; N-Acetylaspartylglutamylglutamate

Name of this pathway: Alanine, aspartate and glutamate metabolism - Celeribacter ethanolicus
KEGG pathway ceh00250
Class: Metabolism > Amino acid metabolism

Related pathways
- Glycolysis / Gluconeogenesis; Citrate cycle (TCA cycle); Arginine biosynthesis; Purine metabolism; Pyrimidine metabolism; Glycine, serine and threonine metabolism; Monobactam biosynthesis; Lysine biosynthesis; Arginine and proline metabolism; Histidine metabolism; beta-Alanine metabolism; Cyanoamino acid metabolism; D-Amino acid metabolism; Glutathione metabolism; Amino sugar and nucleotide sugar metabolism; Pyruvate metabolism; Glyoxylate and dicarboxylate metabolism; Butanoate metabolism; C5-Branched dibasic acid metabolism; Nicotinate and nicotinamide metabolism; Pantothenate and CoA biosynthesis; Porphyrin metabolism; Nitrogen metabolism
